# Protein modification > phosphorylation > protein kinase (SCY1)

Organism: Brassica rapa
Source: MapMan bin assignment (PLAZA 5.0)

Genes assigned to this bin (3):
- BraA09t39677Z
- BraA07t31333Z
- BraA02t06781Z

Identifier: 18.4.15
Parent bin: Protein modification > phosphorylation
